Oxidative phosphorylation in Heliocybe sulcata

Class: Energy metabolism. Proteins placed by automatic annotation (unreviewed entries).

Other members. Genes: OE88DRAFT_1667887 (A0A5C3MMZ9), OE88DRAFT_1739549 (A0A5C3MQC7), OE88DRAFT_1655561 (A0A5C3N9A5), OE88DRAFT_1804560 (A0A5C3NDH9), OE88DRAFT_1619861 (A0A5C3NJ71)
